L-valine biosynthesis in Streptomyces coelicolor A3(2)

Class: Amino-acid biosynthesis. Proteins placed by automatic annotation (unreviewed entries).

Sub-pathway: L-valine from pyruvate
Step 1 of 4: acetolactate synthase (EC 2.2.1.6). Genes: ilvN (SCO5513, Q9Z566), ilvB (SCO5512, Q9Z567)
  2 pyruvate + H(+) = (2S)-2-acetolactate + CO2 [RHEA:25249]
